AMP biosynthesis via salvage pathway in Sphingomonas pokkalii

Class: Purine metabolism. Proteins placed by automatic annotation (unreviewed entries).

Sub-pathway: AMP from ADP
Step 1 of 1: adenylate kinase (EC 2.7.4.3). Genes: adk (DD559_10665, A0A2U0SEL9)
  AMP + ATP = 2 ADP [RHEA:12973]

Sub-pathway: AMP from adenine
Step 1 of 1: adenine phosphoribosyltransferase (EC 2.4.2.7). Genes: apt (DD559_09900, A0A2U0SJE8)
  AMP + diphosphate = 5-phospho-alpha-D-ribose 1-diphosphate + adenine [RHEA:16609]
